Organism: Drosophila melanogaster

Ligands in cell-cell communication lists:
- BthD (Selenoprotein BthD): listed by FlyPhoneDB2; other; low rank; prediction

Receptor: Nepl16